Pentose phosphate pathway in Saccharibacillus brassicae

Class: Carbohydrate degradation. Proteins placed by automatic annotation (unreviewed entries).

Sub-pathway: D-ribose 5-phosphate from D-ribulose 5-phosphate (non-oxidative stage)
Step 1 of 1: ribose-5-phosphate isomerase (EC 5.3.1.6). Genes: rpiA (FFV09_19245, A0A4Y6UYG3)
  aldehydo-D-ribose 5-phosphate = D-ribulose 5-phosphate [RHEA:14657]

Sub-pathway: D-ribulose 5-phosphate from D-glucose 6-phosphate (oxidative stage)
Step 1 of 3: glucose-6-phosphate dehydrogenase (NADP(+)) (EC 1.1.1.49); glucose-6-phosphate dehydrogenase [NAD(P)(+)] (EC 1.1.1.363). Genes: zwf (FFV09_06745, A0A4Y6UVJ0)
  D-glucose 6-phosphate + NADP(+) = 6-phospho-D-glucono-1,5-lactone + NADPH + H(+) [RHEA:15841]
Step 3 of 3: phosphogluconate dehydrogenase (NADP(+)-dependent, decarboxylating) (EC 1.1.1.44). Genes: gndA (FFV09_02120, A0A4Y6UUT2)
  6-phospho-D-gluconate + NADP(+) = D-ribulose 5-phosphate + CO2 + NADPH [RHEA:10116]
